Threonine biosynthesis from homoserine

Organism: Citrullus lanatus
Source: Plant Reactome R-CLA-1119262; GO: L-threonine biosynthetic process (GO:0009088)

Inferred computationally, by protein orthology, from the curated rice pathway; names of forms and residue numbers follow that pathway's proteins.

Parent pathway: Amino acid biosynthesis

Steps in order:

Reaction 1: homoserine kinase
Reaction: homoserine + ATP => O-phospho-L-homoserine + ADP
Location: plastid stroma
Catalysed by: Cla015737 [cytosol], homoserine kinase activity (EC 2.7.1.39)
Where:
  homoserine = L-homoserine
Follows, from another pathway: homoserine dehydrogenase (in Homoserine biosynthesis)
Followed by: step 2

Reaction 2: threonine synthase
Reaction: O-phospho-L-homoserine + H2O => Pi + L-Thr
Location: cytosol
Catalysed by: Homologues of threonine synthase (LOC_OS01G49890.1), threonine synthase activity (EC 4.2.3.1)
Where:
  L-Thr = L-threonine zwitterion
  Homologues of threonine synthase (LOC_OS01G49890.1) = any of Cla011183, Cla016847

Participating genes (3): Cla011183, Cla015737, Cla016847